Organism: Populus trichocarpa
Source: PlantGSEA

Genes (5):
- Potri.001G025300
- Potri.002G190000
- Potri.012G114000
- Potri.014G115100
- Potri.015G111500

Set: KEGG_SMALL_SUBUNIT_RIBOSOMAL_PROTEIN_S27AE
small subunit ribosomal protein S27Ae
